MapMan bin: Solute transport > carrier-mediated transport > APC superfamily > cation:chloride co-transporter (CCC)
Species: Lotus japonicus
Database: MapMan bin assignment (PLAZA 5.0)
Identifier: 24.2.3.9
Parent bin: Solute transport > carrier-mediated transport > APC superfamily

Genes assigned to this bin (1):
- Lj6g0000180
